A KEGG organism pathway
Organism: Ramlibacter tataouinensis (Prokaryotes > Bacteria > Betaproteobacteria > Ramlibacter)
Genes are placed on KEGG's reference pathway by orthology. The organism may not use every step.

Reactions
* 1,3,4,6-Tetrachloro-1,4-cyclohexadiene => 2,4,5-Trichloro-2,5-cyclohexadiene-1-ol. 1,3,4,6-Tetrachloro-1,4-cyclohexadiene + H2O <=> 2,4,5-Trichloro-2,5-cyclohexadiene-1-ol + Hydrochloric acid (R05369, EC 3.8.1.5). Catalysed by haloalkane dehalogenase: Rta_19770.
* 2,4,5-Trichloro-2,5-cyclohexadiene-1-ol => 2,5-Dichloro-2,5-cyclohexadiene-1,4-diol. 2,4,5-Trichloro-2,5-cyclohexadiene-1-ol + H2O <=> 2,5-Dichloro-2,5-cyclohexadiene-1,4-diol + Hydrochloric acid (R05370, EC 3.8.1.5). Catalysed by haloalkane dehalogenase: Rta_19770.
* 2,5-Dichloro-carboxymethylenebut-2-en-4-olide => 2,5-Dichloro-4-oxohex-2-enedioate. 2,5-Dichloro-carboxymethylenebut-2-en-4-olide + H2O <=> 2,5-Dichloro-4-oxohex-2-enedioate (R06835, EC 3.1.1.45). Catalysed by carboxymethylenebutenolidase: Rta_12880.
* Chloroacetic acid => Glycolate. Chloroacetic acid + H2O <=> Glycolate + Hydrochloric acid (R05287, EC 3.8.1.2, 3.8.1.3). Catalysed by 2-haloacid dehalogenase: Rta_03970; haloacetate dehalogenase: Rta_02880, Rta_24480.
* cis-2-Chloro-4-carboxymethylenebut-2-en-1,4-olide => 2-Chloromaleylacetate. cis-2-Chloro-4-carboxymethylenebut-2-en-1,4-olide + H2O <=> 2-Chloromaleylacetate (R05511, EC 3.1.1.45). Catalysed by carboxymethylenebutenolidase: Rta_12880.
* trans-4-Carboxymethylenebut-2-en-4-olide => 2-Maleylacetate. trans-4-Carboxymethylenebut-2-en-4-olide + H2O <=> 2-Maleylacetate (R06838, EC 3.1.1.45). Catalysed by carboxymethylenebutenolidase: Rta_12880.
* cis-4-Carboxymethylenebut-2-en-4-olide => 2-Maleylacetate. cis-4-Carboxymethylenebut-2-en-4-olide + H2O <=> 2-Maleylacetate (R03893, EC 3.1.1.45). Catalysed by carboxymethylenebutenolidase: Rta_12880.
* Protoanemonin => cis-Acetylacrylate. Protoanemonin + H2O <=> cis-Acetylacrylate (R05510, EC 3.1.1.45). Catalysed by carboxymethylenebutenolidase: Rta_12880.
* beta-1,2,3,4,5,6-Hexachlorocyclohexane => beta-2,3,4,5,6-Pentachlorocyclohexanol. beta-1,2,3,4,5,6-Hexachlorocyclohexane + H2O <=> beta-2,3,4,5,6-Pentachlorocyclohexanol + Hydrochloric acid (R07669, EC 3.8.1.5). Catalysed by haloalkane dehalogenase: Rta_19770.
* beta-2,3,4,5,6-Pentachlorocyclohexanol => beta-2,3,5,6-Tetrachloro-1,4-cyclohexanediol. beta-2,3,4,5,6-Pentachlorocyclohexanol + H2O <=> beta-2,3,5,6-Tetrachloro-1,4-cyclohexanediol + Hydrochloric acid (R07670, EC 3.8.1.5). Catalysed by haloalkane dehalogenase: Rta_19770.
* 2,3,5-Trichlorodienelactone => 2,3,5-Trichloromaleylacetate. 2,3,5-Trichlorodienelactone + H2O <=> 2,3,5-Trichloromaleylacetate (R09136, EC 3.1.1.45). Catalysed by carboxymethylenebutenolidase: Rta_12880.

This pathway is Chlorocyclohexane and chlorobenzene degradation - Ramlibacter tataouinensis.
KEGG pathway rta00361
Class: Metabolism > Xenobiotics biodegradation and metabolism
